# O-Antigen nucleotide sugar biosynthesis - Rhizobium lentis
KEGG pathway rln00541
Organism: Rhizobium lentis (Prokaryotes > Bacteria > Alphaproteobacteria > Rhizobium)
Genes are placed on KEGG's reference pathway by orthology. The organism may not use every step.
Class: Metabolism > Glycan biosynthesis and metabolism

[dTDP-L-Rha biosynthesis, Glc-1P => dTDP-L-Rha (module M00793, complete in this genome)]
1. D-Glucose 1-phosphate => dTDP-glucose. dTTP + D-Glucose 1-phosphate <=> Diphosphate + dTDP-glucose (R02328, EC 2.7.7.24). Catalysed by glucose-1-phosphate thymidylyltransferase: rfbA (J0663_16515).
2. dTDP-glucose => dTDP-4-oxo-6-deoxy-D-glucose. dTDP-glucose <=> dTDP-4-oxo-6-deoxy-D-glucose + H2O (R06513, EC 4.2.1.46). Catalysed by dTDP-glucose 4,6-dehydratase: rfbB (J0663_16525).
3. dTDP-4-oxo-6-deoxy-D-glucose <=> dTDP-4-dehydro-beta-L-rhamnose (R06514, EC 5.1.3.13). Catalysed by dTDP-4-dehydrorhamnose 3,5-epimerase: rfbC (J0663_09860), rfbC (J0663_16530).
4. dTDP-4-dehydro-beta-L-rhamnose => dTDP-L-rhamnose. dTDP-L-rhamnose + NADP+ <=> dTDP-4-dehydro-beta-L-rhamnose + NADPH + H+ (R02777, EC 1.1.1.133). Catalysed by dTDP-4-dehydrorhamnose reductase: rfbD (J0663_16520).

[UDP-QuiNAc biosynthesis, UDP-GlcNAc => UDP-QuiNAc (module M01009, complete in this genome)]
1. UDP-N-acetyl-alpha-D-glucosamine => UDP-2-acetamido-4-dehydro-2,6-dideoxyglucose. UDP-N-acetyl-alpha-D-glucosamine <=> UDP-2-acetamido-4-dehydro-2,6-dideoxyglucose + H2O (R10266, EC 4.2.1.135). Catalysed by UDP-N-acetylglucosamine 4,6-dehydratase: J0663_25910.
2. UDP-2-acetamido-4-dehydro-2,6-dideoxyglucose => UDP-2-acetamido-2,6-dideoxy-alpha-D-glucose. UDP-2-acetamido-4-dehydro-2,6-dideoxyglucose + NADPH + H+ <=> UDP-2-acetamido-2,6-dideoxy-alpha-D-glucose + NADP+ (R12556, EC 1.1.1.426). Catalysed by UDP-N-acetyl-alpha-D-quinovosamine dehydrogenase: J0663_01735. Alternatively: UDP-2-acetamido-4-dehydro-2,6-dideoxyglucose + NADH + H+ <=> UDP-2-acetamido-2,6-dideoxy-alpha-D-glucose + NAD+ (R12760, EC 1.1.1.426). Catalysed by UDP-N-acetyl-alpha-D-quinovosamine dehydrogenase: J0663_01735.

[GDP-L-Fuc biosynthesis, GDP-Man => GDP-L-Fuc (module M01016, complete in this genome)]
1. GDP-mannose => GDP-4-dehydro-6-deoxy-D-mannose. GDP-mannose <=> GDP-4-dehydro-6-deoxy-D-mannose + H2O (R00888, EC 4.2.1.47). Catalysed by GDPmannose 4,6-dehydratase: gmd (J0663_12620), gmd (J0663_15650).
2. GDP-4-dehydro-6-deoxy-D-mannose => GDP-L-fucose. GDP-L-fucose + NADP+ <=> GDP-4-dehydro-6-deoxy-D-mannose + NADPH + H+ (R05692, EC 1.1.1.271). Catalysed by GDP-L-fucose synthase: J0663_12625.

[CMP-KDO biosynthesis, ribulose-5P => CMP-KDO (module M00063, partly present)]
1. D-Ribulose 5-phosphate <=> D-Arabinose 5-phosphate. D-Arabinose 5-phosphate <=> D-Ribulose 5-phosphate (R01530, EC 5.3.1.13). Catalysed by arabinose-5-phosphate isomerase: J0663_05690.
2. D-Arabinose 5-phosphate => 3-Deoxy-D-manno-octulosonate 8-phosphate. 3-Deoxy-D-manno-octulosonate 8-phosphate + Orthophosphate <=> Phosphoenolpyruvate + D-Arabinose 5-phosphate + H2O (R03254, EC 2.5.1.55). Catalysed by 2-dehydro-3-deoxyphosphooctonate aldolase (KDO 8-P synthase): kdsA (J0663_19050).
3. 3-Deoxy-D-manno-octulosonate 8-phosphate => 3-Deoxy-D-manno-octulosonate. Reaction R03350. No gene is listed for this step.
4. 3-Deoxy-D-manno-octulosonate => CMP-3-deoxy-D-manno-octulosonate. CTP + 3-Deoxy-D-manno-octulosonate <=> Diphosphate + CMP-3-deoxy-D-manno-octulosonate (R03351, EC 2.7.7.38). Catalysed by 3-deoxy-manno-octulosonate cytidylyltransferase (CMP-KDO synthetase): J0663_09350.

[CDP-Tyv biosynthesis, Glc-1P => CDP-Par => CDP-Tyv (module M01029, partly present)]
1. D-Glucose 1-phosphate <=> CDP-glucose. CTP + D-Glucose 1-phosphate <=> Diphosphate + CDP-glucose (R00956, EC 2.7.7.33). Catalysed by glucose-1-phosphate cytidylyltransferase: rfbF (J0663_09875).
2. CDP-glucose => CDP-4-dehydro-6-deoxy-D-glucose. CDP-glucose <=> CDP-4-dehydro-6-deoxy-D-glucose + H2O (R02426, EC 4.2.1.45). Catalysed by CDP-glucose 4,6-dehydratase: rfbG (J0663_09870).
3. CDP-4-dehydro-6-deoxy-D-glucose => CDP-4-dehydro-3,6-dideoxy-D-glucose. Reaction R03391 or R03392. No gene is listed for this step.
4. CDP-4-dehydro-3,6-dideoxy-D-glucose => CDP-3,6-dideoxy-D-glucose. Reaction R04265. No gene is listed for this step.
5. CDP-3,6-dideoxy-D-glucose <=> CDP-3,6-dideoxy-D-mannose (R04266, EC 5.1.3.10). Catalysed by CDP-paratose 2-epimerase: J0663_04755.

[GDP-D-Rha4N biosynthesis, Fru-6P => GDP-D-Rha4N (module M01006, partly present)]
1. D-Fructose 6-phosphate => D-Mannose 6-phosphate. Reaction R00772. No gene is listed for this step.
2. D-Mannose 6-phosphate <=> D-Mannose 1-phosphate (R01818, EC 5.4.2.8). Catalysed by phosphomannomutase: J0663_03910.
3. D-Mannose 1-phosphate <=> GDP-mannose. GTP + D-Mannose 1-phosphate <=> Diphosphate + GDP-mannose (R00885, EC 2.7.7.13). Catalysed by mannose-1-phosphate guanylyltransferase: J0663_03915.
4. GDP-mannose => GDP-4-dehydro-6-deoxy-D-mannose. Reaction R00888 (gmd), as in step 1 of module M01016.
5. GDP-4-dehydro-6-deoxy-D-mannose => GDP-4-amino-4,6-dideoxy-alpha-D-mannose. GDP-4-amino-4,6-dideoxy-alpha-D-mannose + 2-Oxoglutarate <=> GDP-4-dehydro-6-deoxy-D-mannose + L-Glutamate (R10460, EC 2.6.1.102). Catalysed by perosamine synthetase: J0663_12600.

[GDP-DDmanHep biosynthesis, sedoheptulose-7P => GDP-DDmanHep (module M01028, partly present)]
1. Sedoheptulose 7-phosphate <=> D-glycero-alpha-D-manno-Heptose 7-phosphate (R09769, EC 5.3.1.28). Catalysed by D-sedoheptulose 7-phosphate isomerase: J0663_28400.
2. D-glycero-alpha-D-manno-Heptose 7-phosphate => D-glycero-alpha-D-manno-Heptose 1,7-bisphosphate. D-glycero-alpha-D-manno-Heptose 7-phosphate + ATP <=> D-glycero-alpha-D-manno-Heptose 1,7-bisphosphate + ADP (R09770, EC 2.7.1.168). Catalysed by D-glycero-alpha-D-manno-heptose-7-phosphate kinase: J0663_28370.
3. D-glycero-alpha-D-manno-Heptose 1,7-bisphosphate => D-glycero-alpha-D-manno-Heptose 1-phosphate. Reaction R09771. No gene is listed for this step.
4. D-glycero-alpha-D-manno-Heptose 1-phosphate => GDP-D-glycero-alpha-D-manno-heptose. Reaction R09772. No gene is listed for this step.

[Further reactions]
UDP-glucose => UDP-glucuronate. UDP-glucose + H2O + 2 NAD+ <=> UDP-glucuronate + 2 NADH + 2 H+ (R00286, EC 1.1.1.22). Catalysed by UDPglucose 6-dehydrogenase: J0663_03880.
Sedoheptulose 7-phosphate <=> D-glycero-beta-D-manno-Heptose 7-phosphate (R05645, EC 5.3.1.28). Catalysed by D-sedoheptulose 7-phosphate isomerase: J0663_28400.
UDP-N-acetyl-alpha-D-glucosamine => UDP-N-acetyl-2-amino-2-deoxy-D-glucuronate. UDP-N-acetyl-alpha-D-glucosamine + 2 NAD+ + H2O <=> UDP-N-acetyl-2-amino-2-deoxy-D-glucuronate + 2 NADH + 2 H+ (R00421, EC 1.1.1.136). Catalysed by UDP-N-acetyl-D-glucosamine dehydrogenase: J0663_26415.
D-Glucose 1-phosphate <=> UDP-glucose. UTP + D-Glucose 1-phosphate <=> Diphosphate + UDP-glucose (R00289, EC 2.7.7.9). Catalysed by UTP--glucose-1-phosphate uridylyltransferase: galU (J0663_05700).
N-Acetyl-alpha-D-glucosamine 1-phosphate => UDP-N-acetyl-alpha-D-glucosamine. UTP + N-Acetyl-alpha-D-glucosamine 1-phosphate <=> Diphosphate + UDP-N-acetyl-alpha-D-glucosamine (R00416, EC 2.7.7.23). Catalysed by bifunctional UDP-N-acetylglucosamine pyrophosphorylase / glucosamine-1-phosphate N-acetyltransferase: glmU (J0663_19855).

[Modules complete in this genome]
dTDP-L-Rha biosynthesis, Glc-1P => dTDP-L-Rha (M00793)
GDP-L-Fuc biosynthesis, GDP-Man => GDP-L-Fuc (M01016)
UDP-QuiNAc biosynthesis, UDP-GlcNAc => UDP-QuiNAc (M01009)
